Nitrogen metabolism - Methanohalophilus halophilus
KEGG pathway mhaz00910
Organism: Methanohalophilus halophilus (Prokaryotes > Archaea > Methanobacteriota > Methanohalophilus)
The steps and any description are KEGG's general ones. This genome's genes are matched to them by orthology.
Class: Metabolism > Energy metabolism

The biological process of the nitrogen cycle is a complex interplay among different microorganisms catalyzing different reactions, where nitrogen is found in various oxidation states ranging from +5 in nitrate to -3 in ammonia. The core nitrogen cycle involves four reduction pathways and two oxidation pathways. Nitrogen fixation is the process of reducing atmospheric molecular nitrogen to ammonia, a biologically useful reduced form incorporated into amino acids and other vital compounds. The ability of fixing atmospheric nitrogen by the nitrogenase enzyme complex is present in restricted prokaryotes (diazotrophs). The other reduction pathways are assimilatory nitrate reduction and dissimilatory nitrate reduction both for conversion to ammonia, and denitrification. Denitrification is a respiration in which nitrate or nitrite is reduced as a terminal electron acceptor under low oxygen or anoxic conditions, producing gaseous nitrogen compounds (N2, NO and N2O) to the atmosphere. The two oxidation pathways are nitrification and anaerobic ammonium oxidation (anammox). Nitrification is the oxidation of ammonia (NH3) with oxygen into nitrite followed by the oxidation of nitrite into nitrate. The first step is performed by ammonia-oxidizing microorganisms (e.g., Nitrosomonas and Nitrosococcus) and the second step by nitrite-oxidizing microorganisms (e.g., Nitrobacter). Anammox is a biochemical process of oxidizing ammonium (NH4+) into dinitrogen gas (N2) using nitrite as an electron acceptor. It occurs in the anammoxosome, a membrane bound compartment inside the cytoplasm, of anammox bacteria (e.g., Planctomycetes).

Reactions:
  Ammonia => L-Glutamine. ATP + L-Glutamate + Ammonia <=> ADP + Orthophosphate + L-Glutamine (R00253, EC 6.3.1.2). Catalysed by glutamine synthetase: BHR79_02430, BHR79_04730.
  L-Glutamate <=> Ammonia. L-Glutamate + NADP+ + H2O <=> 2-Oxoglutarate + Ammonia + NADPH + H+ (R00248, EC 1.4.1.13). Catalysed by glutamate synthase (NADPH) small chain: BHR79_05565.
  L-Glutamine => L-Glutamate. 2 L-Glutamate + NADP+ <=> L-Glutamine + 2-Oxoglutarate + NADPH + H+ (R00114, EC 1.4.1.13). Catalysed by glutamate synthase (NADPH) small chain: BHR79_05565.
  Hydroxylamine => Ammonia. Ammonia + NAD+ + H2O <=> Hydroxylamine + NADH + H+ (R00143, EC 1.7.99.1). Catalysed by hydroxylamine reductase: BHR79_06535, BHR79_06575.
